Glycine, serine, alanine, and threonine metabolism in Halomonas shengliensis CGMCC 1 6444
Subsystem of EMBL GEMs Halomonas shengliensis CGMCC 1 6444, a genome-scale metabolic model of Halomonas shengliensis CGMCC 1 6444. It holds 3 reactions and 3 genes.
The model file names no subsystems; reactions are grouped by the subsystem or pathway that their identifiers have in BiGG, VMH, KEGG or MetaCyc, so a group may be only a fragment of its pathway.

reaction | equation | compartment | EC | gene rule | PMID
HSDx | L-Homoserine + NAD+ <=> L-Aspartate 4-semialdehyde + H+ + NADH | cytosol | 1.1.1.3 | WP_089677044.1 | -
THRA2i: L-allo-Threonine Aldolase | L-Allo-threonine => Acetaldehyde + Glycine | cytosol | 4.1.2.5 | WP_089676303.1 or WP_089676515.1 | -
THRAi: Threonine aldolase | L-Threonine => Acetaldehyde + Glycine | cytosol | 4.1.2.5 | WP_089676303.1 or WP_089676515.1 | -

Genes: WP_089677044.1, WP_089676303.1, WP_089676515.1